Lipoprotein biosynthesis (signal peptide cleavage) in Aquabacterium olei

Class: Protein modification. Proteins placed by automatic annotation (unreviewed entries).

Other members. Genes: lspA (DEH84_13125, A0A2U8FVL8), lspA (DEH84_08385, A0A2U8FVY2)
